Organism: Spirodela polyrhiza
Source: MapMan bin assignment (PLAZA 5.0)

E3 ubiquitin protein ligase (10):
Spipo12G0039700, Spipo8G0020900, Spipo12G0009500, Spipo6G0045500, Spipo12G0053700, Spipo0G0049800, Spipo23G0036900, Spipo19G0006300, Spipo8G0022100, Spipo4G0104100

E2 ubiquitin-conjugating protein (1):
Spipo27G0016000

Activator protein (2):
Spipo0G0136800, Spipo11G0017700

Activator protein (2):
Spipo5G0028200 Spipo30G0010600

Regulatory protein (1):
Spipo12G0035500

MapMan bin: Cell cycle organisation > mitosis and meiosis > metaphase to anaphase transition > Anaphase-Promoting Complex/Cyclosome (APC/C)-dependent ubiquitination
Identifier: 13.3.3.1
Parent bin: Cell cycle organisation > mitosis and meiosis > metaphase to anaphase transition
Child terms with annotated genes: Cell cycle organisation > mitosis and meiosis > metaphase to anaphase transition > Anaphase-Promoting Complex/Cyclosome (APC/C)-dependent ubiquitination > APC/C E3 ubiquitin protein ligase complex (10); Cell cycle organisation > mitosis and meiosis > metaphase to anaphase transition > Anaphase-Promoting Complex/Cyclosome (APC/C)-dependent ubiquitination > E2 ubiquitin-conjugating protein (1); Cell cycle organisation > mitosis and meiosis > metaphase to anaphase transition > Anaphase-Promoting Complex/Cyclosome (APC/C)-dependent ubiquitination > activator protein (FZR) (2); Cell cycle organisation > mitosis and meiosis > metaphase to anaphase transition > Anaphase-Promoting Complex/Cyclosome (APC/C)-dependent ubiquitination > activator protein (CDC20) (2); Cell cycle organisation > mitosis and meiosis > metaphase to anaphase transition > Anaphase-Promoting Complex/Cyclosome (APC/C)-dependent ubiquitination > regulatory protein (OSD1/UVI4) (1)
